RNA degradation - Polaribacter huanghezhanensis
KEGG pathway phg03018
Organism: Polaribacter huanghezhanensis (Prokaryotes > Bacteria > Bacteroidota > Polaribacter)
The steps and any description are KEGG's general ones. This genome's genes are matched to them by orthology.
Class: Genetic Information Processing > Folding, sorting and degradation

The correct processing, quality control and turnover of cellular RNA molecules are critical to many aspects in the expression of genetic information. In eukaryotes, two major pathways of mRNA decay exist and both pathways are initiated by poly(A) shortening of the mRNA. In the 5' to 3' pathway, this is followed by decapping which then permits the 5' to 3' exonucleolytic degradation of transcripts. In the 3' to 5' pathway, the exosome, a large multisubunit complex, plays a key role. The exosome exists in archaeal cells, too. In bacteria, endoribonuclease E, a key enzyme involved in RNA decay and processing, organizes a protein complex called degradosome. RNase E or R interacts with the phosphate-dependent exoribonuclease polynucleotide phosphorylase, DEAD-box helicases, and additional factors in the RNA-degrading complex.

## Genes
- eno (KCTC32516_00200): Enolase [K01689; EC 4.2.1.11]
- pnp (KCTC32516_00354): Polyribonucleotide nucleotidyltransferase [K00962; EC 2.7.7.8]
- rhlE_3 (KCTC32516_01337): ATP-dependent RNA helicase RhlE [K11927; EC 5.6.2.7]
- rhlE_1 (KCTC32516_00443): ATP-dependent RNA helicase RhlE [K11927; EC 5.6.2.7]
- rhlE_2 (KCTC32516_00665): ATP-dependent RNA helicase RhlE [K11927; EC 5.6.2.7]
- rnr (KCTC32516_00843): Ribonuclease R [K12573; EC 3.1.13.1]
- cshA (KCTC32516_01824): ATP-dependent RNA helicase CshA [K05592; EC 5.6.2.7]
- dbpA (KCTC32516_02022): ATP-dependent RNA helicase DbpA [K05592; EC 5.6.2.7]
- cshE (KCTC32516_02021): DEAD-box ATP-dependent RNA helicase CshE [K05592; EC 5.6.2.7]
- recQ_2 (KCTC32516_01902): ATP-dependent DNA helicase RecQ [K03654; EC 5.6.2.4]
- recQ_3 (KCTC32516_02177): ATP-dependent DNA helicase RecQ [K03654; EC 5.6.2.4]
- rho (KCTC32516_01372): Transcription termination factor Rho [K03628]
- rny (KCTC32516_01871): Ribonuclease Y [K18682; EC 3.1.-.-]
- pfkA (KCTC32516_00060): ATP-dependent 6-phosphofructokinase 1 [K00850; EC 2.7.1.11]
- dnaK (KCTC32516_00132): Chaperone protein DnaK [K04043]
- groL (KCTC32516_00328): 60 kDa chaperonin [K04077; EC 5.6.1.7]
- KCTC32516_02163: Polyphosphate:ADP phosphotransferase 2 [K22468; EC 2.7.4.34]
- ppk2 (KCTC32516_02164): Polyphosphate:NDP phosphotransferase 2 [K22468; EC 2.7.4.34]
- cca (KCTC32516_02375): Multifunctional CCA protein [K00970; EC 2.7.7.19]
